Organism: Thermococcus sibiricus MM 739. Proteins placed by automatic annotation (unreviewed entries).

Sub-pathway: D-glyceraldehyde 3-phosphate and glycerone phosphate from D-glucose
Step 2 of 4: glucose-6-phosphate isomerase (EC 5.3.1.9). Genes: TSIB_0813 (C6A2M9)
  alpha-D-glucose 6-phosphate = beta-D-fructose 6-phosphate [RHEA:11816]

Sub-pathway: D-glyceraldehyde 3-phosphate from glycerone phosphate
Step 1 of 1: triose-phosphate isomerase (EC 5.3.1.1). Genes: tpiA (TSIB_1685, C6A541)
  D-glyceraldehyde 3-phosphate = dihydroxyacetone phosphate [RHEA:18585]

Sub-pathway: pyruvate from D-glyceraldehyde 3-phosphate
Step 3 of 5: phosphoglycerate mutase (2,3-diphosphoglycerate-dependent) (EC 5.4.2.11); phosphoglycerate mutase (2,3-diphosphoglycerate-independent) (EC 5.4.2.12). Genes: apgM (TSIB_1580, C6A4T6)
  (2R)-2-phosphoglycerate = (2R)-3-phosphoglycerate [RHEA:15901]
Step 4 of 5: phosphopyruvate hydratase (EC 4.2.1.11). Genes: eno (TSIB_0792, C6A2K8)
  (2R)-2-phosphoglycerate = phosphoenolpyruvate + H2O [RHEA:10164]
Step 5 of 5: pyruvate kinase (EC 2.7.1.40). Genes: TSIB_0471 (C6A1P2)
  pyruvate + ATP = phosphoenolpyruvate + ADP + H(+) [RHEA:18157]

Not placed at a step:
Member: ADP-specific phosphofructokinase (EC 2.7.1.146). Genes: pfkC (TSIB_1220, C6A3S9)
  beta-D-fructose 6-phosphate + ADP = beta-D-fructose 1,6-bisphosphate + AMP + H(+) [RHEA:20105]
Other members. Genes: TSIB_0348 (C6A1B9)

Pathway: glycolysis (carbohydrate degradation) in Thermococcus sibiricus MM 739.
